CMP-3-deoxy-D-manno-octulosonate biosynthesis in Tianweitania sediminis

Class: Nucleotide-sugar biosynthesis. Proteins placed by automatic annotation (unreviewed entries).

Sub-pathway: CMP-3-deoxy-D-manno-octulosonate from 3-deoxy-D-manno-octulosonate and CTP
Step 1 of 1: 3-deoxy-manno-octulosonate cytidylyltransferase (EC 2.7.7.38). Genes: kdsB (J5Y06_07355, A0A8J7RHC1)
  3-deoxy-alpha-D-manno-oct-2-ulosonate + CTP = CMP-3-deoxy-beta-D-manno-octulosonate + diphosphate [RHEA:23448]
